Organism: Bacteriovorax stolpii DSM 12778, genome GCF_002872415.1 (Bdellovibrionota); 3 of 18 orthologous groups of one pathway present.

- VirB4, Type IV secretion system ATPase VirB4 (COG3451): C0V70_RS05810 (WP_133566726.1, 595 aa)
- VirB9, Type IV secretion/DNA transfer system protein VirB9/TraO/TrbG/CagX (COG3504): C0V70_RS05790 (WP_102242928.1, 156 aa)
- VirD4, Type IV secretion/DNA transfer system ATPase VirD4/TraG/TraD (COG3505): C0V70_RS05775 (WP_102242925.1, 478 aa)
Not found in this genome: VirB1 (COG6031), VirB2 (COG3838), VirB3 (COG3702), VirB5 (COG6032), VirB6 (COG3704), VirB7 (COG6033), VirB8 (COG3736), VirB10 (COG2948), VirB11 (COG0630), VirD2 (COG3843), VirJ (COG3946), TraF (COG4959), TrbD (COG5268), TrbF (COG3701), TrbL (COG3846)

Pathway or system: Type IV secretion system.
